Path2Models BMID000000140701: Metabolism of xenobiotics by cytochrome P450
Organism: Drosophila yakuba
24 reactions and 64 genes.
The model assigns no subsystems; reactions are grouped by the KEGG pathway of their KEGG reaction, so a group may be only a fragment of its pathway. Arrows are two-way because the pipeline did not curate directions.

1. 2-bromoacetaldehyde:glutathione S-(formylmethyl)transferase (MNXR60365_i), EC 2.5.1.18
   H(+) + bromide + S-(Formylmethyl)glutathione <-> glutathione + 2-Bromoacetaldehyde  (intracellular)
   Genes: GstE12 or GstE1 or LOC6531096 or LOC6531095 or LOC6531093 or GstE4 or GstE5 or GstE6 or GstE7 or GstE8 or GstE9 or GstE11 or GstE14 or GstE10 or GstS1 or GstT4 or GstT3 or Mgstl or GstE13 or GstT1 or GstO3 or LOC6532703 or GstO1 or LOC6536794 or GstD9 or LOC6536792 or gfzf or Dyak_GE26175 or Dyak_GE26176 or Dyak_GE26177 or Dyak_GE26178 or LOC6536800 or LOC6536801 or GstD8 or GstD11

2. 1,2-dibromoethane:glutathione ethylenetransferase (episulfonium-forming) (MNXR60364_i), EC 2.5.1.18
   2 H(+) + 2 bromide + Glutathione episulfonium ion <-> H(+) + glutathione + 1,2-dibromoethane  (intracellular)
   Genes: GstE12 or GstE1 or LOC6531096 or LOC6531095 or LOC6531093 or GstE4 or GstE5 or GstE6 or GstE7 or GstE8 or GstE9 or GstE11 or GstE14 or GstE10 or GstS1 or GstT4 or GstT3 or Mgstl or GstE13 or GstT1 or GstO3 or LOC6532703 or GstO1 or LOC6536794 or GstD9 or LOC6536792 or gfzf or Dyak_GE26175 or Dyak_GE26176 or Dyak_GE26177 or Dyak_GE26178 or LOC6536800 or LOC6536801 or GstD8 or GstD11

3. trichloroethene:glutathione S-(1,2-dichlorovinyl)transferase (MNXR42557_i), EC 2.5.1.18
   H(+) + Cl(-) + DCVG <-> trichloroethene + glutathione  (intracellular)
   Genes: GstE12 or GstE1 or LOC6531096 or LOC6531095 or LOC6531093 or GstE4 or GstE5 or GstE6 or GstE7 or GstE8 or GstE9 or GstE11 or GstE14 or GstE10 or GstS1 or GstT4 or GstT3 or Mgstl or GstE13 or GstT1 or GstO3 or LOC6532703 or GstO1 or LOC6536794 or GstD9 or LOC6536792 or gfzf or Dyak_GE26175 or Dyak_GE26176 or Dyak_GE26177 or Dyak_GE26178 or LOC6536800 or LOC6536801 or GstD8 or GstD11

4. 2,3-dihydro-2-S-glutathionyl-3-hydroxy bromobenzene glutathione-lyase (epoxide-forming) (MNXR42537_i), EC 2.5.1.18
   Bromobenzene-2,3-oxide + glutathione <-> 2,3-Dihydro-2-S-glutathionyl-3-hydroxy bromobenzene  (intracellular)
   Genes: GstE12 or GstE1 or LOC6531096 or LOC6531095 or LOC6531093 or GstE4 or GstE5 or GstE6 or GstE7 or GstE8 or GstE9 or GstE11 or GstE14 or GstE10 or GstS1 or GstT4 or GstT3 or Mgstl or GstE13 or GstT1 or GstO3 or LOC6532703 or GstO1 or LOC6536794 or GstD9 or LOC6536792 or gfzf or Dyak_GE26175 or Dyak_GE26176 or Dyak_GE26177 or Dyak_GE26178 or LOC6536800 or LOC6536801 or GstD8 or GstD11

5. 1,1-dichloroethylene-epoxide:glutathione S-(chloroepoxyethyl)transferase [2-(S-glutathionyl)acetyl-chloride-forming] (MNXR42551_i), EC 2.5.1.18
   H(+) + Cl(-) + 2-(S-Glutathionyl)acetyl chloride <-> glutathione + 1,1-Dichloroethylene epoxide  (intracellular)
   Genes: GstE12 or GstE1 or LOC6531096 or LOC6531095 or LOC6531093 or GstE4 or GstE5 or GstE6 or GstE7 or GstE8 or GstE9 or GstE11 or GstE14 or GstE10 or GstS1 or GstT4 or GstT3 or Mgstl or GstE13 or GstT1 or GstO3 or LOC6532703 or GstO1 or LOC6536794 or GstD9 or LOC6536792 or gfzf or Dyak_GE26175 or Dyak_GE26176 or Dyak_GE26177 or Dyak_GE26178 or LOC6536800 or LOC6536801 or GstD8 or GstD11

6. S-(2,2-dichloro-1-hydroxy)ethyl-glutathione 2,2-dichloroacetaldehyde-lyase (glutathione-forming) (MNXR42550_i), EC 2.5.1.18
   2,2-Dichloroacetaldehyde + glutathione <-> S-(2,2-Dichloro-1-hydroxy)ethyl glutathione  (intracellular)
   Genes: GstE12 or GstE1 or LOC6531096 or LOC6531095 or LOC6531093 or GstE4 or GstE5 or GstE6 or GstE7 or GstE8 or GstE9 or GstE11 or GstE14 or GstE10 or GstS1 or GstT4 or GstT3 or Mgstl or GstE13 or GstT1 or GstO3 or LOC6532703 or GstO1 or LOC6536794 or GstD9 or LOC6536792 or gfzf or Dyak_GE26175 or Dyak_GE26176 or Dyak_GE26177 or Dyak_GE26178 or LOC6536800 or LOC6536801 or GstD8 or GstD11

7. chloroacetyl-chloride:glutathione S-chloroacetyltransferase (MNXR42552_i), EC 2.5.1.18
   H(+) + Cl(-) + S-(2-Chloroacetyl)glutathione <-> Chloroacetyl chloride + glutathione  (intracellular)
   Genes: GstE12 or GstE1 or LOC6531096 or LOC6531095 or LOC6531093 or GstE4 or GstE5 or GstE6 or GstE7 or GstE8 or GstE9 or GstE11 or GstE14 or GstE10 or GstS1 or GstT4 or GstT3 or Mgstl or GstE13 or GstT1 or GstO3 or LOC6532703 or GstO1 or LOC6536794 or GstD9 or LOC6536792 or gfzf or Dyak_GE26175 or Dyak_GE26176 or Dyak_GE26177 or Dyak_GE26178 or LOC6536800 or LOC6536801 or GstD8 or GstD11

8. 2-(S-glutathionyl)acetyl-chloride:glutathione 2-(S-glutathionyl)acetyltransferase (MNXR44005_i), EC 2.5.1.18
   H(+) + Cl(-) + 2-(S-Glutathionyl)acetyl glutathione <-> glutathione + 2-(S-Glutathionyl)acetyl chloride  (intracellular)
   Genes: GstE12 or GstE1 or LOC6531096 or LOC6531095 or LOC6531093 or GstE4 or GstE5 or GstE6 or GstE7 or GstE8 or GstE9 or GstE11 or GstE14 or GstE10 or GstS1 or GstT4 or GstT3 or Mgstl or GstE13 or GstT1 or GstO3 or LOC6532703 or GstO1 or LOC6536794 or GstD9 or LOC6536792 or gfzf or Dyak_GE26175 or Dyak_GE26176 or Dyak_GE26177 or Dyak_GE26178 or LOC6536800 or LOC6536801 or GstD8 or GstD11

9. 3,4-dihydro-3-hydroxy-4-S-glutathionyl bromobenzene glutathione-lyase (epoxide-forming) (MNXR42536_i), EC 2.5.1.18
   Bromobenzene-3,4-oxide + glutathione <-> 3,4-Dihydro-3-hydroxy-4-S-glutathionyl bromobenzene  (intracellular)
   Genes: GstE12 or GstE1 or LOC6531096 or LOC6531095 or LOC6531093 or GstE4 or GstE5 or GstE6 or GstE7 or GstE8 or GstE9 or GstE11 or GstE14 or GstE10 or GstS1 or GstT4 or GstT3 or Mgstl or GstE13 or GstT1 or GstO3 or LOC6532703 or GstO1 or LOC6536794 or GstD9 or LOC6536792 or gfzf or Dyak_GE26175 or Dyak_GE26176 or Dyak_GE26177 or Dyak_GE26178 or LOC6536800 or LOC6536801 or GstD8 or GstD11

10. 1-nitro-7-glutathionyl-8-hydroxy-7,8-dihydronaphthalene glutathione-lyase (epoxide-forming) (MNXR42507_i), EC 2.5.1.18
   1-Nitronaphthalene-7,8-oxide + glutathione <-> 1-Nitro-7-glutathionyl-8-hydroxy-7,8-dihydronaphthalene  (intracellular)
   Genes: GstE12 or GstE1 or LOC6531096 or LOC6531095 or LOC6531093 or GstE4 or GstE5 or GstE6 or GstE7 or GstE8 or GstE9 or GstE11 or GstE14 or GstE10 or GstS1 or GstT4 or GstT3 or Mgstl or GstE13 or GstT1 or GstO3 or LOC6532703 or GstO1 or LOC6536794 or GstD9 or LOC6536792 or gfzf or Dyak_GE26175 or Dyak_GE26176 or Dyak_GE26177 or Dyak_GE26178 or LOC6536800 or LOC6536801 or GstD8 or GstD11

11. 1-nitro-7-hydroxy-8-glutathionyl-7,8-dihydronaphthalene glutathione-lyase (epoxide-forming) (MNXR42506_i), EC 2.5.1.18
   1-Nitronaphthalene-7,8-oxide + glutathione <-> 1-Nitro-7-hydroxy-8-glutathionyl-7,8-dihydronaphthalene  (intracellular)
   Genes: GstE12 or GstE1 or LOC6531096 or LOC6531095 or LOC6531093 or GstE4 or GstE5 or GstE6 or GstE7 or GstE8 or GstE9 or GstE11 or GstE14 or GstE10 or GstS1 or GstT4 or GstT3 or Mgstl or GstE13 or GstT1 or GstO3 or LOC6532703 or GstO1 or LOC6536794 or GstD9 or LOC6536792 or gfzf or Dyak_GE26175 or Dyak_GE26176 or Dyak_GE26177 or Dyak_GE26178 or LOC6536800 or LOC6536801 or GstD8 or GstD11

12. 1-nitro-5-hydroxy-6-glutathionyl-5,6-dihydronaphthalene glutathione-lyase (epoxide-forming) (MNXR42508_i), EC 2.5.1.18
   1-Nitronaphthalene-5,6-oxide + glutathione <-> 1-Nitro-5-hydroxy-6-glutathionyl-5,6-dihydronaphthalene  (intracellular)
   Genes: GstE12 or GstE1 or LOC6531096 or LOC6531095 or LOC6531093 or GstE4 or GstE5 or GstE6 or GstE7 or GstE8 or GstE9 or GstE11 or GstE14 or GstE10 or GstS1 or GstT4 or GstT3 or Mgstl or GstE13 or GstT1 or GstO3 or LOC6532703 or GstO1 or LOC6536794 or GstD9 or LOC6536792 or gfzf or Dyak_GE26175 or Dyak_GE26176 or Dyak_GE26177 or Dyak_GE26178 or LOC6536800 or LOC6536801 or GstD8 or GstD11

13. 1-nitro-5-glutathionyl-6-hydroxy-5,6-dihydronaphthalene glutathione-lyase (epoxide-forming) (MNXR42509_i), EC 2.5.1.18
   1-Nitronaphthalene-5,6-oxide + glutathione <-> 1-Nitro-5-glutathionyl-6-hydroxy-5,6-dihydronaphthalene  (intracellular)
   Genes: GstE12 or GstE1 or LOC6531096 or LOC6531095 or LOC6531093 or GstE4 or GstE5 or GstE6 or GstE7 or GstE8 or GstE9 or GstE11 or GstE14 or GstE10 or GstS1 or GstT4 or GstT3 or Mgstl or GstE13 or GstT1 or GstO3 or LOC6532703 or GstO1 or LOC6536794 or GstD9 or LOC6536792 or gfzf or Dyak_GE26175 or Dyak_GE26176 or Dyak_GE26177 or Dyak_GE26178 or LOC6536800 or LOC6536801 or GstD8 or GstD11

14. glutathione-S-transferase (MNXR61138_i), EC 2.5.1.18
   glutathione + aflatoxin B1 exo-8,9-epoxide <-> Aflatoxin B1exo-8,9-epoxide-GSH  (intracellular)
   Genes: GstE12 or GstE1 or LOC6531096 or LOC6531095 or LOC6531093 or GstE4 or GstE5 or GstE6 or GstE7 or GstE8 or GstE9 or GstE11 or GstE14 or GstE10 or GstS1 or GstT4 or GstT3 or Mgstl or GstE13 or GstT1 or GstO3 or LOC6532703 or GstO1 or LOC6536794 or GstD9 or LOC6536792 or gfzf or Dyak_GE26175 or Dyak_GE26176 or Dyak_GE26177 or Dyak_GE26178 or LOC6536800 or LOC6536801 or GstD8 or GstD11

15. 7,8-dihydro-7-hydroxy-8-S-glutathionyl-benzo[a]pyrene hydrolase (MNXR42544_i), EC 2.5.1.18
   H2O + 7,8-Dihydro-7-hydroxy-8-S-glutathionyl-benzo[a]pyrene <-> Benzo[a]pyrene-7,8-diol + glutathione  (intracellular)
   Genes: GstE12 or GstE1 or LOC6531096 or LOC6531095 or LOC6531093 or GstE4 or GstE5 or GstE6 or GstE7 or GstE8 or GstE9 or GstE11 or GstE14 or GstE10 or GstS1 or GstT4 or GstT3 or Mgstl or GstE13 or GstT1 or GstO3 or LOC6532703 or GstO1 or LOC6536794 or GstD9 or LOC6536792 or gfzf or Dyak_GE26175 or Dyak_GE26176 or Dyak_GE26177 or Dyak_GE26178 or LOC6536800 or LOC6536801 or GstD8 or GstD11

16. 4,5-dihydro-4-hydroxy-5-S-glutathionyl-benzo[a]pyrene glutathione-lyase (epoxide-forming) (MNXR42543_i), EC 2.5.1.18
   glutathione + Benzo[a]pyrene-4,5-oxide <-> 4,5-Dihydro-4-hydroxy-5-S-glutathionyl-benzo[a]pyrene  (intracellular)
   Genes: GstE12 or GstE1 or LOC6531096 or LOC6531095 or LOC6531093 or GstE4 or GstE5 or GstE6 or GstE7 or GstE8 or GstE9 or GstE11 or GstE14 or GstE10 or GstS1 or GstT4 or GstT3 or Mgstl or GstE13 or GstT1 or GstO3 or LOC6532703 or GstO1 or LOC6536794 or GstD9 or LOC6536792 or gfzf or Dyak_GE26175 or Dyak_GE26176 or Dyak_GE26177 or Dyak_GE26178 or LOC6536800 or LOC6536801 or GstD8 or GstD11

17. (1S)-hydroxy-(2S)-glutathionyl-1,2-dihydronaphthalene glutathione-lyase (epoxide-forming) (MNXR42496_i), EC 2.5.1.18
   (1S,2R)-Naphthalene 1,2-oxide + glutathione <-> (1S)-Hydroxy-(2S)-glutathionyl-1,2-dihydronaphthalene  (intracellular)
   Genes: GstE12 or GstE1 or LOC6531096 or LOC6531095 or LOC6531093 or GstE4 or GstE5 or GstE6 or GstE7 or GstE8 or GstE9 or GstE11 or GstE14 or GstE10 or GstS1 or GstT4 or GstT3 or Mgstl or GstE13 or GstT1 or GstO3 or LOC6532703 or GstO1 or LOC6536794 or GstD9 or LOC6536792 or gfzf or Dyak_GE26175 or Dyak_GE26176 or Dyak_GE26177 or Dyak_GE26178 or LOC6536800 or LOC6536801 or GstD8 or GstD11

18. (1R)-glutathionyl-(2R)-hydroxy-1,2-dihydronaphthalene glutathione-lyase (epoxide-forming) (MNXR42495_i), EC 2.5.1.18
   (1S,2R)-Naphthalene 1,2-oxide + glutathione <-> (1R)-Glutathionyl-(2R)-hydroxy-1,2-dihydronaphthalene  (intracellular)
   Genes: GstE12 or GstE1 or LOC6531096 or LOC6531095 or LOC6531093 or GstE4 or GstE5 or GstE6 or GstE7 or GstE8 or GstE9 or GstE11 or GstE14 or GstE10 or GstS1 or GstT4 or GstT3 or Mgstl or GstE13 or GstT1 or GstO3 or LOC6532703 or GstO1 or LOC6536794 or GstD9 or LOC6536792 or gfzf or Dyak_GE26175 or Dyak_GE26176 or Dyak_GE26177 or Dyak_GE26178 or LOC6536800 or LOC6536801 or GstD8 or GstD11

19. (1R)-hydroxy-(2R)-glutathionyl-1,2-dihydronaphthalene glutathione-lyase (epoxide-forming) (MNXR42494_i), EC 2.5.1.18
   (1R,2S)-naphthalene 1,2-oxide + glutathione <-> (1R)-Hydroxy-(2R)-glutathionyl-1,2-dihydronaphthalene  (intracellular)
   Genes: GstE12 or GstE1 or LOC6531096 or LOC6531095 or LOC6531093 or GstE4 or GstE5 or GstE6 or GstE7 or GstE8 or GstE9 or GstE11 or GstE14 or GstE10 or GstS1 or GstT4 or GstT3 or Mgstl or GstE13 or GstT1 or GstO3 or LOC6532703 or GstO1 or LOC6536794 or GstD9 or LOC6536792 or gfzf or Dyak_GE26175 or Dyak_GE26176 or Dyak_GE26177 or Dyak_GE26178 or LOC6536800 or LOC6536801 or GstD8 or GstD11

20. UDP-glucuronate beta-D-glucuronosyltransferase (MNXR60363_i), EC 2.4.1.17
   H(+) + UDP + Urochloralic acid <-> 2,2,2-trichloroethanol + UDP-alpha-D-glucuronate(3-)  (intracellular)
   Genes: Ugt317A1 or Ugt37A1 or Ugt37C2 or Ugt37E1 or Ugt37D1 or Ugt301D1 or Ugt36D1 or Ugt49C1 or LOC6530665 or LOC6530668 or Ugt37B1 or Ugt37C1 or Ugt307A1 or Ugt316A1 or Ugt35D1 or Ugt37A3 or Ugt304A1 or Ugt35A1 or Ugt35B1 or Ugt35E2 or Ugt35E1 or Ugt302K1 or Ugt35C1 or Ugt49B2 or Ugt303A1 or Dyak_GE26221

21. trichloroethanol:NAD+ oxidoreductase (MNXR17153_i), EC 1.1.1.1
   H2O + 2,2,2-trichloroethanol + NAD(+) <-> H(+) + NADH(2-) + chloral hydrate  (intracellular)
   Genes: LOC6528253 or Fdh

22. R09426 (MNXR61142_i), EC 2.4.1.17
   H(+) + 4-(Methylnitrosamino)-1-(3-pyridyl)-1-butanol glucuronide + UDP <-> 4-(Methylnitrosamino)-1-(3-pyridyl)-1-butanol + UDP-alpha-D-glucuronate(3-)  (intracellular)
   Genes: Ugt317A1 or Ugt37A1 or Ugt37C2 or Ugt37E1 or Ugt37D1 or Ugt301D1 or Ugt36D1 or Ugt49C1 or LOC6530665 or LOC6530668 or Ugt37B1 or Ugt37C1 or Ugt307A1 or Ugt316A1 or Ugt35D1 or Ugt37A3 or Ugt304A1 or Ugt35A1 or Ugt35B1 or Ugt35E2 or Ugt35E1 or Ugt302K1 or Ugt35C1 or Ugt49B2 or Ugt303A1 or Dyak_GE26221

23. R09427 (MNXR61143_i), EC 2.4.1.17
   UDP + NNAL-N-glucuronide <-> 4-(Methylnitrosamino)-1-(3-pyridyl)-1-butanol + UDP-alpha-D-glucuronate(3-)  (intracellular)
   Genes: Ugt317A1 or Ugt37A1 or Ugt37C2 or Ugt37E1 or Ugt37D1 or Ugt301D1 or Ugt36D1 or Ugt49C1 or LOC6530665 or LOC6530668 or Ugt37B1 or Ugt37C1 or Ugt307A1 or Ugt316A1 or Ugt35D1 or Ugt37A3 or Ugt304A1 or Ugt35A1 or Ugt35B1 or Ugt35E2 or Ugt35E1 or Ugt302K1 or Ugt35C1 or Ugt49B2 or Ugt303A1 or Dyak_GE26221

24. 1,2-Dihydronaphthalene-1,2-diol dehydrogenase (MNXR17070_i), EC 1.3.1.20
   H(+) + NADPH + naphthalene-1,2-diol <-> (1R,2S)-1,2-dihydronaphthalene-1,2-diol + NADP(+)  (intracellular)
   Genes: LOC6526556

Genes: GstE12, GstE1, LOC6531096, LOC6531095, LOC6531093, GstE4, GstE5, GstE6, GstE7, GstE8, GstE9, GstE11, GstE14, GstE10, GstS1, GstT4, GstT3, Mgstl, GstE13, GstT1, GstO3, LOC6532703, GstO1, LOC6536794, GstD9, LOC6536792, gfzf, Dyak_GE26175, Dyak_GE26176, Dyak_GE26177, Dyak_GE26178, LOC6536800, LOC6536801, GstD8, GstD11, Ugt317A1, Ugt37A1, Ugt37C2, Ugt37E1, Ugt37D1, Ugt301D1, Ugt36D1, Ugt49C1, LOC6530665, LOC6530668, Ugt37B1, Ugt37C1, Ugt307A1, Ugt316A1, Ugt35D1, Ugt37A3, Ugt304A1, Ugt35A1, Ugt35B1, Ugt35E2, Ugt35E1, Ugt302K1, Ugt35C1, Ugt49B2, Ugt303A1, Dyak_GE26221, LOC6528253, Fdh, LOC6526556